Peptidoglycan biosynthesis in Gandjariella thermophila

Class: Cell wall biogenesis. Proteins placed by automatic annotation (unreviewed entries).

Member: D-alanine--D-alanine ligase (EC 6.3.2.4). Genes: ddlA_1 (GTS_25610, A0A4D4J8E3), ddlA_2 (GTS_42290, A0A4D4JDZ2)
  2 D-alanine + ATP = D-alanyl-D-alanine + ADP + phosphate + H(+) [RHEA:11224]
Member: UDP-N-acetylmuramate dehydrogenase (EC 1.3.1.98). Genes: murB (GTS_11250, A0A4D4J338)
  UDP-N-acetyl-alpha-D-muramate + NADP(+) = UDP-N-acetyl-3-O-(1-carboxyvinyl)-alpha-D-glucosamine + NADPH + H(+) [RHEA:12248]
Member: glutamate racemase (EC 5.1.1.3). Genes: murI (GTS_49670, A0A4D4JCJ3)
  L-glutamate = D-glutamate [RHEA:12813]
Member: UDP-N-acetylmuramoyl-L-alanine--D-glutamate ligase (EC 6.3.2.9). Genes: murD (GTS_44480, A0A4D4J7Q1)
  UDP-N-acetyl-alpha-D-muramoyl-L-alanine + D-glutamate + ATP = UDP-N-acetyl-alpha-D-muramoyl-L-alanyl-D-glutamate + ADP + phosphate + H(+) [RHEA:16429]
Member: UDP-N-acetylglucosamine 1-carboxyvinyltransferase (EC 2.5.1.7). Genes: murA (GTS_40720, A0A4D4JDK0)
  phosphoenolpyruvate + UDP-N-acetyl-alpha-D-glucosamine = UDP-N-acetyl-3-O-(1-carboxyvinyl)-alpha-D-glucosamine + phosphate [RHEA:18681]
Member: UDP-N-acetylmuramate--L-alanine ligase (EC 6.3.2.8). Genes: murC (GTS_44450, A0A4D4JBV1)
  UDP-N-acetyl-alpha-D-muramate + L-alanine + ATP = UDP-N-acetyl-alpha-D-muramoyl-L-alanine + ADP + phosphate + H(+) [RHEA:23372]
Member: UDP-N-acetylmuramoyl-L-alanyl-D-glutamate--2,6-diaminopimelate ligase (EC 6.3.2.13). Genes: murE (GTS_44510, A0A4D4JDV1)
  UDP-N-acetyl-alpha-D-muramoyl-L-alanyl-D-glutamate + meso-2,6-diaminopimelate + ATP = UDP-N-acetyl-alpha-D-muramoyl-L-alanyl-gamma-D-glutamyl-meso-2,6-diaminopimelate + ADP + phosphate + H(+) [RHEA:23676]
Member: peptidoglycan glycosyltransferase (EC 2.4.99.28); lipid II isoglutaminyl synthase (glutamine-hydrolyzing) (EC 6.3.5.13). Genes: murT (GTS_34160, A0A4D4JD39)
  [GlcNAc-(1->4)-Mur2Ac(oyl-L-Ala-gamma-D-Glu-L-Lys-D-Ala-D-Ala)](n)-di-trans,octa-cis-undecaprenyl diphosphate + beta-D-GlcNAc-(1->4)-Mur2Ac(oyl-L-Ala-gamma-D-Glu-L-Lys-D-Ala-D-Ala)-di-trans,octa-cis-undecaprenyl diphosphate = [GlcNAc-(1->4)-Mur2Ac(oyl-L-Ala-gamma-D-Glu-L-Lys-D-Ala-D-Ala)](n+1)-di-trans,octa-cis-undecaprenyl diphosphate + di-trans,octa-cis-undecaprenyl diphosphate + H(+) [RHEA:23708]
  beta-D-GlcNAc-(1->4)-Mur2Ac(oyl-L-Ala-gamma-D-Glu-L-Lys-D-Ala-D-Ala)-di-trans,octa-cis-undecaprenyl diphosphate + L-glutamine + ATP + H2O = beta-D-GlcNAc-(1->4)-Mur2Ac(oyl-L-Ala-D-isoglutaminyl-L-Lys-D-Ala-D-Ala)-di-trans,octa-cis-undecaprenyl diphosphate + L-glutamate + ADP + phosphate + H(+) [RHEA:57928]
  beta-D-GlcNAc-(1->4)-Mur2Ac(oyl-L-Ala-gamma-D-O-P-Glu-L-Lys-D-Ala-D-Ala)-di-trans,octa-cis-undecaprenyl diphosphate + NH4(+) = beta-D-GlcNAc-(1->4)-Mur2Ac(oyl-L-Ala-D-isoglutaminyl-L-Lys-D-Ala-D-Ala)-di-trans,octa-cis-undecaprenyl diphosphate + phosphate + H(+) [RHEA:57932]
  beta-D-GlcNAc-(1->4)-Mur2Ac(oyl-L-Ala-gamma-D-Glu-L-Lys-D-Ala-D-Ala)-di-trans,octa-cis-undecaprenyl diphosphate + ATP = beta-D-GlcNAc-(1->4)-Mur2Ac(oyl-L-Ala-gamma-D-O-P-Glu-L-Lys-D-Ala-D-Ala)-di-trans,octa-cis-undecaprenyl diphosphate + ADP [RHEA:59488]
Member: UDP-N-acetylmuramoyl-tripeptide--D-alanyl-D-alanine ligase (EC 6.3.2.10). Genes: murF (GTS_44500, A0A4D4JG00)
  D-alanyl-D-alanine + UDP-N-acetyl-alpha-D-muramoyl-L-alanyl-gamma-D-glutamyl-meso-2,6-diaminopimelate + ATP = UDP-N-acetyl-alpha-D-muramoyl-L-alanyl-gamma-D-glutamyl-meso-2,6-diaminopimeloyl-D-alanyl-D-alanine + ADP + phosphate + H(+) [RHEA:28374]
Member: phospho-N-acetylmuramoyl-pentapeptide-transferase (EC 2.7.8.13). Genes: mraY (GTS_44490, A0A4D4JEN2)
  UDP-N-acetyl-alpha-D-muramoyl-L-alanyl-gamma-D-glutamyl-meso-2,6-diaminopimeloyl-D-alanyl-D-alanine + di-trans,octa-cis-undecaprenyl phosphate = di-trans,octa-cis-undecaprenyl diphospho-N-acetyl-alpha-D-muramoyl-L-alanyl-D-glutamyl-meso-2,6-diaminopimeloyl-D-alanyl-D-alanine + UMP [RHEA:28386]
Member: undecaprenyldiphospho-muramoylpentapeptide beta-N-acetylglucosaminyltransferase (EC 2.4.1.227). Genes: murG (GTS_44460, A0A4D4JG17)
  di-trans,octa-cis-undecaprenyl diphospho-N-acetyl-alpha-D-muramoyl-L-alanyl-D-glutamyl-meso-2,6-diaminopimeloyl-D-alanyl-D-alanine + UDP-N-acetyl-alpha-D-glucosamine = di-trans,octa-cis-undecaprenyl diphospho-[N-acetyl-alpha-D-glucosaminyl-(1->4)]-N-acetyl-alpha-D-muramoyl-L-alanyl-D-glutamyl-meso-2,6-diaminopimeloyl-D-alanyl-D-alanine + UDP + H(+) [RHEA:31227]
Member: lipid II isoglutaminyl synthase (glutamine-hydrolyzing) (EC 6.3.5.13); glutaminase (EC 3.5.1.2). Genes: gatD (GTS_14290, A0A4D4J5M4), gatD (GTS_31950, A0A4D4J8K6), gatD (GTS_52230, A0A4D4JEZ0)
  beta-D-GlcNAc-(1->4)-Mur2Ac(oyl-L-Ala-gamma-D-Glu-L-Lys-D-Ala-D-Ala)-di-trans,octa-cis-undecaprenyl diphosphate + L-glutamine + ATP + H2O = beta-D-GlcNAc-(1->4)-Mur2Ac(oyl-L-Ala-D-isoglutaminyl-L-Lys-D-Ala-D-Ala)-di-trans,octa-cis-undecaprenyl diphosphate + L-glutamate + ADP + phosphate + H(+) [RHEA:57928]
  L-glutamine + H2O = L-glutamate + NH4(+) [RHEA:15889]
Member: lipid II isoglutaminyl synthase (glutamine-hydrolyzing) (EC 6.3.5.13). Genes: murT (GTS_07590, A0A4D4J3Q0)
  beta-D-GlcNAc-(1->4)-Mur2Ac(oyl-L-Ala-gamma-D-Glu-L-Lys-D-Ala-D-Ala)-di-trans,octa-cis-undecaprenyl diphosphate + L-glutamine + ATP + H2O = beta-D-GlcNAc-(1->4)-Mur2Ac(oyl-L-Ala-D-isoglutaminyl-L-Lys-D-Ala-D-Ala)-di-trans,octa-cis-undecaprenyl diphosphate + L-glutamate + ADP + phosphate + H(+) [RHEA:57928]
  beta-D-GlcNAc-(1->4)-Mur2Ac(oyl-L-Ala-gamma-D-Glu-L-Lys-D-Ala-D-Ala)-di-trans,octa-cis-undecaprenyl diphosphate + ATP = beta-D-GlcNAc-(1->4)-Mur2Ac(oyl-L-Ala-gamma-D-O-P-Glu-L-Lys-D-Ala-D-Ala)-di-trans,octa-cis-undecaprenyl diphosphate + ADP [RHEA:59488]
  beta-D-GlcNAc-(1->4)-Mur2Ac(oyl-L-Ala-gamma-D-O-P-Glu-L-Lys-D-Ala-D-Ala)-di-trans,octa-cis-undecaprenyl diphosphate + NH4(+) = beta-D-GlcNAc-(1->4)-Mur2Ac(oyl-L-Ala-D-isoglutaminyl-L-Lys-D-Ala-D-Ala)-di-trans,octa-cis-undecaprenyl diphosphate + phosphate + H(+) [RHEA:57932]
Other members. Genes: lprQ (GTS_11640, A0A4D4IZ49), GTS_12670 (A0A4D4J2J1), GTS_15650 (A0A4D4J4C0), GTS_20890 (A0A4D4J7F8), GTS_43740 (A0A4D4J7X5), GTS_53580 (A0A4D4JA72)
